Organism: Chlorella sorokiniana. Proteins placed by automatic annotation (unreviewed entries).

Sub-pathway: selenocysteinyl-tRNA(Sec) from L-seryl-tRNA(Sec) (archaeal/eukaryal route)
Step 2 of 2: O-phospho-L-seryl-tRNA(Sec):L-selenocysteinyl-tRNA synthase (EC 2.9.1.2). Genes: C2E21_4967 (A0A2P6TQI3)
  O-phospho-L-seryl-tRNA(Sec) + selenophosphate + H2O = L-selenocysteinyl-tRNA(Sec) + 2 phosphate [RHEA:25041]

Pathway: selenocysteinyl-tRNA(Sec) biosynthesis (aminoacyl-trna biosynthesis) in Chlorella sorokiniana.
